# Glutathione metabolism - Thermococcus aggregans
KEGG pathway tagg00480
Organism: Thermococcus aggregans (Prokaryotes > Archaea > Methanobacteriota > Thermococcus)
The steps and any description are KEGG's general ones. This genome's genes are matched to them by orthology.
Only part of this genome's gene assignments is listed here.
Class: Metabolism > Metabolism of other amino acids

## Reactions
- Putrescine => Spermidine. S-Adenosylmethioninamine + Putrescine <=> 5'-Methylthioadenosine + Spermidine (R01920, EC 2.5.1.16). Catalysed by spermidine synthase: speE (NF865_08905).
- Cadaverine => Aminopropylcadaverine. S-Adenosylmethioninamine + Cadaverine <=> 5'-Methylthioadenosine + Aminopropylcadaverine (R08359, EC 2.5.1.16). Catalysed by spermidine synthase: speE.
